Organism: Cenchrus purpureus
Source: MapMan bin assignment (PLAZA 5.0)

Genes assigned to this bin (2):
- GWHGAORA016347
- GWHGAORA065282

MapMan bin: Cell wall organisation > hemicellulose > xylan > biosynthesis > xylan alpha-1,3-arabinosyltransferase
Identifier: 21.2.2.1.4
Parent bin: Cell wall organisation > hemicellulose > xylan > biosynthesis
